L-lysine biosynthesis via DAP pathway in Methanococcoides burtonii DSM 6242

Class: Amino-acid biosynthesis. Proteins placed by automatic annotation (unreviewed entries).

Sub-pathway: (S)-tetrahydrodipicolinate from L-aspartate
Step 1 of 4: aspartate kinase (EC 2.7.2.4). Genes: Mbur_1980 (Q12UL7)
  L-aspartate + ATP = 4-phospho-L-aspartate + ADP [RHEA:23776]
Step 2 of 4: aspartate-semialdehyde dehydrogenase (EC 1.2.1.11). Genes: asd (Mbur_0379, Q12YV2)
  L-aspartate 4-semialdehyde + phosphate + NADP(+) = 4-phospho-L-aspartate + NADPH + H(+) [RHEA:24284]
